# Multi-process regulation > calcium-dependent signalling

Organism: Eragrostis curvula
Source: MapMan bin assignment (PLAZA 5.0)

Multi-process regulation > calcium-dependent signalling > calcium sensor (CaM) (2):
EJB05_10466, EJB05_32305

Multi-process regulation > calcium-dependent signalling > calcium sensor (CML) (66):
EJB05_01621, EJB05_02117, EJB05_02193, EJB05_02886, EJB05_03881, EJB05_03914, EJB05_04574, EJB05_04843, EJB05_04856, EJB05_05133, EJB05_10396, EJB05_10466, EJB05_10520, EJB05_11213, EJB05_11239, EJB05_11738, EJB05_12268, EJB05_12290, EJB05_15001, EJB05_16340, EJB05_17787, EJB05_18492, EJB05_18756, EJB05_18757, EJB05_18763,
EJB05_18764, EJB05_19075, EJB05_19915, EJB05_20913, EJB05_22524, EJB05_24696, EJB05_29189, EJB05_29636, EJB05_29637, EJB05_29676, EJB05_32305, EJB05_32922, EJB05_33914, EJB05_33924, EJB05_35305, EJB05_35919, EJB05_36082, EJB05_36303, EJB05_41530, EJB05_43313, EJB05_47188, EJB05_47624, EJB05_47643, EJB05_47658, EJB05_50296,
EJB05_50689, EJB05_50692, EJB05_51459, EJB05_52327, EJB05_52690, EJB05_53378, EJB05_53573, EJB05_53579, EJB05_53651, EJB05_53836, EJB05_53932, EJB05_55283, EJB05_55540, EJB05_55987, EJB05_56004, EJB05_56038

Multi-process regulation > calcium-dependent signalling > SnRK2-interacting calcium sensor activities (6):
EJB05_07335, EJB05_22906, EJB05_22909, EJB05_22917, EJB05_33600, EJB05_48405

Multi-process regulation > calcium-dependent signalling > calcium sensor and kinase (CPK) (38):
EJB05_38396, EJB05_19075, EJB05_38745, EJB05_03914, EJB05_17787, EJB05_42381, EJB05_01620, EJB05_12268, EJB05_35919, EJB05_19541, EJB05_25390, EJB05_53932, EJB05_08881, EJB05_15001, EJB05_12858, EJB05_53076, EJB05_02886, EJB05_29676, EJB05_52165, EJB05_12290, EJB05_23583, EJB05_04140, EJB05_47943, EJB05_29189, EJB05_39574,
EJB05_01621, EJB05_42368, EJB05_55987, EJB05_36303, EJB05_53651, EJB05_18657, EJB05_47942, EJB05_55130, EJB05_11738, EJB05_05133, EJB05_57473, EJB05_36082, EJB05_08166

Multi-process regulation > calcium-dependent signalling > calcium sensor and kinase (CCaMK) (1):
EJB05_36100

Multi-process regulation > calcium-dependent signalling > CBL-CIPK calcium sensor and kinase complex (44):
EJB05_16256, EJB05_22826, EJB05_10978, EJB05_55795, EJB05_02379, EJB05_57614, EJB05_34947, EJB05_32524, EJB05_41504, EJB05_10454, EJB05_34946, EJB05_16272, EJB05_55825, EJB05_14880, EJB05_00628, EJB05_30953, EJB05_17250, EJB05_36019, EJB05_50691, EJB05_21668, EJB05_36680, EJB05_54086, EJB05_10933, EJB05_05594, EJB05_24174,
EJB05_49339, EJB05_51613, EJB05_23360, EJB05_08181, EJB05_24421, EJB05_29689, EJB05_32510, EJB05_50292, EJB05_06720, EJB05_16045, EJB05_41171, EJB05_24175, EJB05_06851, EJB05_24163, EJB05_02115, EJB05_41488, EJB05_55613, EJB05_34028, EJB05_24162

Identifier: 27.7
Parent bin: Multi-process regulation
Child terms with annotated genes: Multi-process regulation > calcium-dependent signalling > calcium sensor (CaM) (2); Multi-process regulation > calcium-dependent signalling > calcium sensor (CML) (66); Multi-process regulation > calcium-dependent signalling > SnRK2-interacting calcium sensor activities (6); Multi-process regulation > calcium-dependent signalling > calcium sensor and kinase (CPK) (38); Multi-process regulation > calcium-dependent signalling > calcium sensor and kinase (CCaMK) (1); Multi-process regulation > calcium-dependent signalling > CBL-CIPK calcium sensor and kinase complex (44)
